Molybdopterin biosynthesis in Clostridium intestinale URNW

Class: Cofactor biosynthesis. Proteins placed by automatic annotation (unreviewed entries).

Member: molybdopterin molybdotransferase (EC 2.10.1.1). Genes: CINTURNW_3669 (U2N0Z8)
  adenylyl-molybdopterin + molybdate = Mo-molybdopterin + AMP + H(+) [RHEA:35047]
Member: GTP 3',8-cyclase (EC 4.1.99.22). Genes: moaA (CINTURNW_3664, U2PRZ1)
  GTP + AH2 + S-adenosyl-L-methionine = (8S)-3',8-cyclo-7,8-dihydroguanosine 5'-triphosphate + 5'-deoxyadenosine + L-methionine + A + H(+) [RHEA:49576]
Member: cyclic pyranopterin monophosphate synthase (EC 4.6.1.17). Genes: moaC (CINTURNW_3668, U2NIT9)
  (8S)-3',8-cyclo-7,8-dihydroguanosine 5'-triphosphate = cyclic pyranopterin phosphate + diphosphate [RHEA:49580]
Other members. Genes: CINTURNW_3670 (U2N0R6)
